Phospholipid biosynthesis in Limnoglobus roseus PX52

Genome GCF_008254045.1 (Planctomycetota); 5 of 8 orthologous groups present.

- PlsC, 1-acyl-sn-glycerol-3-phosphate acyltransferase (COG0204; EC 2.3.1.51): PX52LOC_RS01760 (WP_149108467.1, 259 aa), PX52LOC_RS03970 (WP_149108870.1, 227 aa), PX52LOC_RS10540 (WP_149110055.1, 878 aa), PX52LOC_RS24665 (WP_168219183.1, 421 aa), PX52LOC_RS25425 (WP_149112720.1, 769 aa)
- Cls, Phosphatidylserine/phosphatidylglycerophosphate/cardiolipin synthase (COG1502; EC 2.7.8.8): PX52LOC_RS00955 (WP_149108318.1, 206 aa), PX52LOC_RS18450 (WP_149111481.1, 470 aa), PX52LOC_RS33935 (WP_149114235.1, 470 aa), PX52LOC_RS39805 (WP_149115305.1, 152 aa)
- Psd, Phosphatidylserine decarboxylase (COG0688; EC 4.1.1.65): PX52LOC_RS27285 (WP_246173481.1, 344 aa)
- PgsA, Phosphatidylglycerophosphate synthase (COG0558; EC 2.7.8.5): PX52LOC_RS10845 (WP_246173689.1, 184 aa)
- PgpB, Membrane-associated phospholipid phosphatase (COG0671; EC 3.1.3.27): PX52LOC_RS32395 (WP_246173810.1, 240 aa)
Not found in this genome: PlsB (COG2937), CdsA (COG0575), PgpA (COG1267)
